Pathway: Ribosome - Solea solea (common sole) (part 2 of 6)
KEGG pathway ssoe03010
Organism: Solea solea (common sole) (Eukaryotes > Animals > Fishes > other Teleostei)
Projected from a reference pathway through KEGG orthologs, so not all of it need apply to this organism.

Genes:
* 131441400: 5S ribosomal RNA [K01981]
* 131441401: 5S ribosomal RNA [K01981]
* 131441402: 5S ribosomal RNA [K01981]
* 131441403: 5S ribosomal RNA [K01981]
* 131441404: 5S ribosomal RNA [K01981]
* 131441405: 5S ribosomal RNA [K01981]
* 131441406: 5S ribosomal RNA [K01981]
* 131441407: 5S ribosomal RNA [K01981]
* 131441408: 5S ribosomal RNA [K01981]
* 131441409: 5S ribosomal RNA [K01981]
* 131441410: 5S ribosomal RNA [K01981]
* 131441413: 5S ribosomal RNA [K01981]
* 131441414: 5S ribosomal RNA [K01981]
* 131441415: 5S ribosomal RNA [K01981]
* 131441416: 5S ribosomal RNA [K01981]
* 131441417: 5S ribosomal RNA [K01981]
* 131441418: 5S ribosomal RNA [K01981]
* 131441419: 5S ribosomal RNA [K01981]
* 131441420: 5S ribosomal RNA [K01981]
* 131441421: 5S ribosomal RNA [K01981]
* 131441422: 5S ribosomal RNA [K01981]
* 131441423: 5S ribosomal RNA [K01981]
* 131441424: 5S ribosomal RNA [K01981]
* 131441427: 5S ribosomal RNA [K01981]
* 131441434: 5S ribosomal RNA [K01981]
* 131441445: 5S ribosomal RNA [K01981]
* 131441456: 5S ribosomal RNA [K01981]
* 131441467: 5S ribosomal RNA [K01981]
* 131441478: 5S ribosomal RNA [K01981]
* 131441490: 5S ribosomal RNA [K01981]
* 131441498: 5S ribosomal RNA [K01981]
* 131441509: 5S ribosomal RNA [K01981]
* 131441521: 5S ribosomal RNA [K01981]
* 131441533: 5S ribosomal RNA [K01981]
* 131441539: 5S ribosomal RNA [K01981]
* 131441546: 5S ribosomal RNA [K01981]
* 131441557: 5S ribosomal RNA [K01981]
* 131441568: 5S ribosomal RNA [K01981]
* 131441579: 5S ribosomal RNA [K01981]
* 131441591: 5S ribosomal RNA [K01981]
* 131441602: 5S ribosomal RNA [K01981]
* 131441613: 5S ribosomal RNA [K01981]
* 131441624: 5S ribosomal RNA [K01981]
* 131441635: 5S ribosomal RNA [K01981]
* 131441646: 5S ribosomal RNA [K01981]
* 131441652: 5S ribosomal RNA [K01981]
* 131441658: 5S ribosomal RNA [K01981]
* 131441670: 5S ribosomal RNA [K01981]
* 131441681: 5S ribosomal RNA [K01981]
* 131441692: 5S ribosomal RNA [K01981]
* 131441704: 5S ribosomal RNA [K01981]
* 131441715: 5S ribosomal RNA [K01981]
* 131441727: 5S ribosomal RNA [K01981]
* 131441738: 5S ribosomal RNA [K01981]
* 131441751: 5S ribosomal RNA [K01981]
* 131441763: 5S ribosomal RNA [K01981]
* 131441769: 5S ribosomal RNA [K01981]
* 131441776: 5S ribosomal RNA [K01981]
* 131441787: 5S ribosomal RNA [K01981]
* 131441799: 5S ribosomal RNA [K01981]
* 131441810: 5S ribosomal RNA [K01981]
* 131441822: 5S ribosomal RNA [K01981]
* 131441833: 5S ribosomal RNA [K01981]
* 131441845: 5S ribosomal RNA [K01981]
* 131441857: 5S ribosomal RNA [K01981]
* 131441868: 5S ribosomal RNA [K01981]
* 131441879: 5S ribosomal RNA [K01981]
* 131441885: 5S ribosomal RNA [K01981]
* 131441892: 5S ribosomal RNA [K01981]
* 131441904: 5S ribosomal RNA [K01981]
* 131441915: 5S ribosomal RNA [K01981]
* 131441927: 5S ribosomal RNA [K01981]
* 131441938: 5S ribosomal RNA [K01981]
* 131441950: 5S ribosomal RNA [K01981]
* 131441962: 5S ribosomal RNA [K01981]
* 131441973: 5S ribosomal RNA [K01981]
* 131441985: 5S ribosomal RNA [K01981]
* 131441997: 5S ribosomal RNA [K01981]
* 131442003: 5S ribosomal RNA [K01981]
* 131442010: 5S ribosomal RNA [K01981]
* 131442021: 5S ribosomal RNA [K01981]
* 131442033: 5S ribosomal RNA [K01981]
* 131442045: 5S ribosomal RNA [K01981]
* 131442056: 5S ribosomal RNA [K01981]
* 131442068: 5S ribosomal RNA [K01981]
* 131442080: 5S ribosomal RNA [K01981]
* 131442091: 5S ribosomal RNA [K01981]
* 131442103: 5S ribosomal RNA [K01981]
* 131442114: 5S ribosomal RNA [K01981]
* 131442121: 5S ribosomal RNA [K01981]
* 131442127: 5S ribosomal RNA [K01981]
* 131442139: 5S ribosomal RNA [K01981]
* 131442150: 5S ribosomal RNA [K01981]
* 131442162: 5S ribosomal RNA [K01981]
* 131442173: 5S ribosomal RNA [K01981]
* 131442185: 5S ribosomal RNA [K01981]
* 131442196: 5S ribosomal RNA [K01981]
* 131442207: 5S ribosomal RNA [K01981]
* 131442219: 5S ribosomal RNA [K01981]
* 131442230: 5S ribosomal RNA [K01981]
* 131442236: 5S ribosomal RNA [K01981]
* 131442242: 5S ribosomal RNA [K01981]
* 131442253: 5S ribosomal RNA [K01981]
* 131442264: 5S ribosomal RNA [K01981]
* 131442275: 5S ribosomal RNA [K01981]
* 131442286: 5S ribosomal RNA [K01981]
* 131442297: 5S ribosomal RNA [K01981]
* 131442308: 5S ribosomal RNA [K01981]
* 131442319: 5S ribosomal RNA [K01981]
* 131442330: 5S ribosomal RNA [K01981]
* 131442341: 5S ribosomal RNA [K01981]
* 131442347: 5S ribosomal RNA [K01981]
* 131442353: 5S ribosomal RNA [K01981]
* 131442364: 5S ribosomal RNA [K01981]
* 131442377: 5S ribosomal RNA [K01981]
* 131442388: 5S ribosomal RNA [K01981]
* 131442399: 5S ribosomal RNA [K01981]
* 131442410: 5S ribosomal RNA [K01981]
* 131442422: 5S ribosomal RNA [K01981]
* 131442434: 5S ribosomal RNA [K01981]
* 131442446: 5S ribosomal RNA [K01981]
* 131442457: 5S ribosomal RNA [K01981]
* 131442463: 5S ribosomal RNA [K01981]
* 131442469: 5S ribosomal RNA [K01981]
* 131442480: 5S ribosomal RNA [K01981]
* 131442491: 5S ribosomal RNA [K01981]
* 131442502: 5S ribosomal RNA [K01981]
* 131442513: 5S ribosomal RNA [K01981]
* 131442519: 5S ribosomal RNA [K01981]
* 131442526: 5S ribosomal RNA [K01981]
* 131442537: 5S ribosomal RNA [K01981]
* 131442548: 5S ribosomal RNA [K01981]
* 131442559: 5S ribosomal RNA [K01981]
* 131442571: 5S ribosomal RNA [K01981]
* 131442577: 5S ribosomal RNA [K01981]
* 131442583: 5S ribosomal RNA [K01981]
* 131442595: 5S ribosomal RNA [K01981]
* 131442607: 5S ribosomal RNA [K01981]
* 131442619: 5S ribosomal RNA [K01981]
* 131442630: 5S ribosomal RNA [K01981]
* 131442642: 5S ribosomal RNA [K01981]
* 131442653: 5S ribosomal RNA [K01981]
* 131442664: 5S ribosomal RNA [K01981]
* 131442675: 5S ribosomal RNA [K01981]
* 131442687: 5S ribosomal RNA [K01981]
* 131442694: 5S ribosomal RNA [K01981]
* 131442700: 5S ribosomal RNA [K01981]
* 131442712: 5S ribosomal RNA [K01981]
* 131442724: 5S ribosomal RNA [K01981]
* 131442735: 5S ribosomal RNA [K01981]
* 131442747: 5S ribosomal RNA [K01981]
* 131442759: 5S ribosomal RNA [K01981]
* 131442770: 5S ribosomal RNA [K01981]
* 131442781: 5S ribosomal RNA [K01981]
* 131442793: 5S ribosomal RNA [K01981]
* 131442804: 5S ribosomal RNA [K01981]
* 131442810: 5S ribosomal RNA [K01981]
* 131442816: 5S ribosomal RNA [K01981]
* 131442828: 5S ribosomal RNA [K01981]
* 131442841: 5S ribosomal RNA [K01981]
* 131442852: 5S ribosomal RNA [K01981]
* 131442863: 5S ribosomal RNA [K01981]
* 131442874: 5S ribosomal RNA [K01981]
* 131442885: 5S ribosomal RNA [K01981]
* 131442895: 5S ribosomal RNA [K01981]
* 131442899: 5S ribosomal RNA [K01981]
* 131442900: 5S ribosomal RNA [K01981]
* 131442901: 5S ribosomal RNA [K01981]
* 131442902: 5S ribosomal RNA [K01981]
* 131442903: 5S ribosomal RNA [K01981]
* 131442904: 5S ribosomal RNA [K01981]
* 131442905: 5S ribosomal RNA [K01981]
* 131442906: 5S ribosomal RNA [K01981]
* 131442907: 5S ribosomal RNA [K01981]
* 131442908: 5S ribosomal RNA [K01981]
* 131442909: 5S ribosomal RNA [K01981]
* 131442910: 5S ribosomal RNA [K01981]
* 131442911: 5S ribosomal RNA [K01981]
* 131442912: 5S ribosomal RNA [K01981]
* 131442913: 5S ribosomal RNA [K01981]
* 131442914: 5S ribosomal RNA [K01981]
* 131442915: 5S ribosomal RNA [K01981]
* 131442916: 5S ribosomal RNA [K01981]
* 131442917: 5S ribosomal RNA [K01981]
* 131442918: 5S ribosomal RNA [K01981]
* 131442919: 5S ribosomal RNA [K01981]
* 131442920: 5S ribosomal RNA [K01981]
* 131442921: 5S ribosomal RNA [K01981]
* 131442922: 5S ribosomal RNA [K01981]
* 131442923: 5S ribosomal RNA [K01981]
* 131442924: 5S ribosomal RNA [K01981]
* 131442925: 5S ribosomal RNA [K01981]
* 131442926: 5S ribosomal RNA [K01981]
* 131442927: 5S ribosomal RNA [K01981]
* 131442928: 5S ribosomal RNA [K01981]
* 131442929: 5S ribosomal RNA [K01981]
* 131442930: 5S ribosomal RNA [K01981]
* 131442931: 5S ribosomal RNA [K01981]
* 131442932: 5S ribosomal RNA [K01981]
* 131442933: 5S ribosomal RNA [K01981]
* 131442934: 5S ribosomal RNA [K01981]
* 131442935: 5S ribosomal RNA [K01981]
* 131442936: 5S ribosomal RNA [K01981]
* 131442937: 5S ribosomal RNA [K01981]
* 131442938: 5S ribosomal RNA [K01981]
* 131442939: 5S ribosomal RNA [K01981]
* 131442940: 5S ribosomal RNA [K01981]
* 131442941: 5S ribosomal RNA [K01981]
* 131442942: 5S ribosomal RNA [K01981]
* 131442943: 5S ribosomal RNA [K01981]
* 131442945: 5S ribosomal RNA [K01981]
* 131442946: 5S ribosomal RNA [K01981]
* 131442947: 5S ribosomal RNA [K01981]
* 131442948: 5S ribosomal RNA [K01981]
* 131442949: 5S ribosomal RNA [K01981]
* 131442950: 5S ribosomal RNA [K01981]
* 131442951: 5S ribosomal RNA [K01981]
* 131442952: 5S ribosomal RNA [K01981]
* 131442953: 5S ribosomal RNA [K01981]
* 131442954: 5S ribosomal RNA [K01981]
* 131442955: 5S ribosomal RNA [K01981]
* 131442956: 5S ribosomal RNA [K01981]
* 131442957: 5S ribosomal RNA [K01981]
* 131442958: 5S ribosomal RNA [K01981]
* 131442959: 5S ribosomal RNA [K01981]
* 131442960: 5S ribosomal RNA [K01981]
* 131442961: 5S ribosomal RNA [K01981]
* 131442962: 5S ribosomal RNA [K01981]
* 131442963: 5S ribosomal RNA [K01981]
* 131442964: 5S ribosomal RNA [K01981]
* 131442965: 5S ribosomal RNA [K01981]
* 131442966: 5S ribosomal RNA [K01981]
* 131442967: 5S ribosomal RNA [K01981]
* 131442969: 5S ribosomal RNA [K01981]
* 131442970: 5S ribosomal RNA [K01981]
* 131442971: 5S ribosomal RNA [K01981]
* 131442972: 5S ribosomal RNA [K01981]
* 131442973: 5S ribosomal RNA [K01981]
* 131442975: 5S ribosomal RNA [K01981]
* 131442976: 5S ribosomal RNA [K01981]
* 131442977: 5S ribosomal RNA [K01981]
* 131442978: 5S ribosomal RNA [K01981]
* 131442979: 5S ribosomal RNA [K01981]
* 131442980: 5S ribosomal RNA [K01981]
* 131442981: 5S ribosomal RNA [K01981]
* 131442982: 5S ribosomal RNA [K01981]
* 131442983: 5S ribosomal RNA [K01981]
* 131442984: 5S ribosomal RNA [K01981]
* 131442985: 5S ribosomal RNA [K01981]
* 131442986: 5S ribosomal RNA [K01981]
* 131442987: 5S ribosomal RNA [K01981]
* 131442988: 5S ribosomal RNA [K01981]
* 131442989: 5S ribosomal RNA [K01981]
* 131442991: 5S ribosomal RNA [K01981]
* 131442992: 5S ribosomal RNA [K01981]
* 131442993: 5S ribosomal RNA [K01981]
* 131442994: 5S ribosomal RNA [K01981]
* 131442995: 5S ribosomal RNA [K01981]
* 131442996: 5S ribosomal RNA [K01981]
* 131442997: 5S ribosomal RNA [K01981]
* 131442998: 5S ribosomal RNA [K01981]
* 131442999: 5S ribosomal RNA [K01981]
* 131443000: 5S ribosomal RNA [K01981]
* 131443001: 5S ribosomal RNA [K01981]
* 131443002: 5S ribosomal RNA [K01981]
* 131443003: 5S ribosomal RNA [K01981]
* 131443004: 5S ribosomal RNA [K01981]
* 131443005: 5S ribosomal RNA [K01981]
* 131443007: 5S ribosomal RNA [K01981]
* 131443008: 5S ribosomal RNA [K01981]
* 131443009: 5S ribosomal RNA [K01981]
* 131443010: 5S ribosomal RNA [K01981]
* 131443011: 5S ribosomal RNA [K01981]
* 131443012: 5S ribosomal RNA [K01981]
* 131443013: 5S ribosomal RNA [K01981]
* 131443014: 5S ribosomal RNA [K01981]
* 131443015: 5S ribosomal RNA [K01981]
* 131443016: 5S ribosomal RNA [K01981]
* 131443017: 5S ribosomal RNA [K01981]
* 131443018: 5S ribosomal RNA [K01981]
* 131443019: 5S ribosomal RNA [K01981]
* 131443020: 5S ribosomal RNA [K01981]
* 131443021: 5S ribosomal RNA [K01981]
* 131443023: 5S ribosomal RNA [K01981]
* 131443024: 5S ribosomal RNA [K01981]
* 131443025: 5S ribosomal RNA [K01981]
* 131443026: 5S ribosomal RNA [K01981]
* 131443027: 5S ribosomal RNA [K01981]
* 131443028: 5S ribosomal RNA [K01981]
* 131443029: 5S ribosomal RNA [K01981]
* 131443030: 5S ribosomal RNA [K01981]
* 131443031: 5S ribosomal RNA [K01981]
* 131443032: 5S ribosomal RNA [K01981]
* 131449278: 5S ribosomal RNA [K01981]
* 131449290: 5S ribosomal RNA [K01981]
* 131449302: 5S ribosomal RNA [K01981]
* 131449314: 5S ribosomal RNA [K01981]
* 131449325: 5S ribosomal RNA [K01981]
* 131449331: 5S ribosomal RNA [K01981]
* 131449337: 5S ribosomal RNA [K01981]
* 131449344: 5S ribosomal RNA [K01981]
* 131449345: 5S ribosomal RNA [K01981]
* 131449346: 5S ribosomal RNA [K01981]
* 131449347: 5S ribosomal RNA [K01981]
* 131449348: 5S ribosomal RNA [K01981]
* 131449349: 5S ribosomal RNA [K01981]
* 131449350: 5S ribosomal RNA [K01981]
* 131449351: 5S ribosomal RNA [K01981]
* 131449352: 5S ribosomal RNA [K01981]
* 131449353: 5S ribosomal RNA [K01981]
* 131449354: 5S ribosomal RNA [K01981]
* 131449355: 5S ribosomal RNA [K01981]
* 131449356: 5S ribosomal RNA [K01981]
* 131449357: 5S ribosomal RNA [K01981]
* 131449358: 5S ribosomal RNA [K01981]
* 131449359: 5S ribosomal RNA [K01981]
* 131449360: 5S ribosomal RNA [K01981]
* 131449361: 5S ribosomal RNA [K01981]
* 131449362: 5S ribosomal RNA [K01981]
* 131449363: 5S ribosomal RNA [K01981]
* 131449364: 5S ribosomal RNA [K01981]
* 131449365: 5S ribosomal RNA [K01981]
* 131449366: 5S ribosomal RNA [K01981]
* 131449367: 5S ribosomal RNA [K01981]
* 131449368: 5S ribosomal RNA [K01981]
* 131449369: 5S ribosomal RNA [K01981]
* 131449370: 5S ribosomal RNA [K01981]
* 131449371: 5S ribosomal RNA [K01981]
* 131449372: 5S ribosomal RNA [K01981]
* 131449373: 5S ribosomal RNA [K01981]
* 131449374: 5S ribosomal RNA [K01981]
* 131449375: 5S ribosomal RNA [K01981]
* 131449376: 5S ribosomal RNA [K01981]
* 131449377: 5S ribosomal RNA [K01981]
* 131449378: 5S ribosomal RNA [K01981]
* 131449379: 5S ribosomal RNA [K01981]
* 131449380: 5S ribosomal RNA [K01981]
* 131449381: 5S ribosomal RNA [K01981]
* 131449383: 5S ribosomal RNA [K01981]
* 131449384: 5S ribosomal RNA [K01981]
* 131449385: 5S ribosomal RNA [K01981]
* 131449386: 5S ribosomal RNA [K01981]
* 131449387: 5S ribosomal RNA [K01981]
* 131449388: 5S ribosomal RNA [K01981]
* 131449389: 5S ribosomal RNA [K01981]
* 131449390: 5S ribosomal RNA [K01981]
* 131449391: 5S ribosomal RNA [K01981]
* 131449392: 5S ribosomal RNA [K01981]
* 131449393: 5S ribosomal RNA [K01981]
* 131449394: 5S ribosomal RNA [K01981]
* 131449395: 5S ribosomal RNA [K01981]
* 131449396: 5S ribosomal RNA [K01981]
* 131449397: 5S ribosomal RNA [K01981]
* 131449399: 5S ribosomal RNA [K01981]
* 131449400: 5S ribosomal RNA [K01981]
* 131449401: 5S ribosomal RNA [K01981]
* 131449402: 5S ribosomal RNA [K01981]
* 131449403: 5S ribosomal RNA [K01981]
* 131449404: 5S ribosomal RNA [K01981]
* 131449405: 5S ribosomal RNA [K01981]
* 131449406: 5S ribosomal RNA [K01981]
* 131449407: 5S ribosomal RNA [K01981]
* 131449408: 5S ribosomal RNA [K01981]
* 131449409: 5S ribosomal RNA [K01981]
* 131449410: 5S ribosomal RNA [K01981]
* 131449411: 5S ribosomal RNA [K01981]
* 131449412: 5S ribosomal RNA [K01981]
* 131449413: 5S ribosomal RNA [K01981]
* 131449414: 5S ribosomal RNA [K01981]
* 131449415: 5S ribosomal RNA [K01981]
* 131449416: 5S ribosomal RNA [K01981]
* 131449417: 5S ribosomal RNA [K01981]
* 131449418: 5S ribosomal RNA [K01981]
* 131449419: 5S ribosomal RNA [K01981]
* 131449420: 5S ribosomal RNA [K01981]
* 131449421: 5S ribosomal RNA [K01981]
* 131449422: 5S ribosomal RNA [K01981]
* 131449423: 5S ribosomal RNA [K01981]
* 131449425: 5S ribosomal RNA [K01981]
* 131449426: 5S ribosomal RNA [K01981]
* 131449427: 5S ribosomal RNA [K01981]
* 131449428: 5S ribosomal RNA [K01981]
* 131449429: 5S ribosomal RNA [K01981]
* 131449430: 5S ribosomal RNA [K01981]
* 131449431: 5S ribosomal RNA [K01981]
* 131449432: 5S ribosomal RNA [K01981]
* 131449433: 5S ribosomal RNA [K01981]
* 131449434: 5S ribosomal RNA [K01981]
* 131449435: 5S ribosomal RNA [K01981]
* 131449436: 5S ribosomal RNA [K01981]
* 131449445: 5S ribosomal RNA [K01981]
* 131449451: 5S ribosomal RNA [K01981]
* 131449458: 5S ribosomal RNA [K01981]
* 131449469: 5S ribosomal RNA [K01981]
* 131449481: 5S ribosomal RNA [K01981]
* 131449493: 5S ribosomal RNA [K01981]
* 131449505: 5S ribosomal RNA [K01981]
* 131449516: 5S ribosomal RNA [K01981]
* 131449528: 5S ribosomal RNA [K01981]
* 131449539: 5S ribosomal RNA [K01981]
* 131449551: 5S ribosomal RNA [K01981]
* 131449562: 5S ribosomal RNA [K01981]
* 131449568: 5S ribosomal RNA [K01981]
* 131449574: 5S ribosomal RNA [K01981]
* 131449585: 5S ribosomal RNA [K01981]
* 131449597: 5S ribosomal RNA [K01981]
* 131449609: 5S ribosomal RNA [K01981]
* 131449620: 5S ribosomal RNA [K01981]
* 131449632: 5S ribosomal RNA [K01981]
* 131449644: 5S ribosomal RNA [K01981]
* 131449655: 5S ribosomal RNA [K01981]
* 131449667: 5S ribosomal RNA [K01981]
* 131449678: 5S ribosomal RNA [K01981]
* 131449684: 5S ribosomal RNA [K01981]
* 131449690: 5S ribosomal RNA [K01981]
* 131449701: 5S ribosomal RNA [K01981]
* 131449712: 5S ribosomal RNA [K01981]
* 131449723: 5S ribosomal RNA [K01981]
* 131449734: 5S ribosomal RNA [K01981]
* 131449745: 5S ribosomal RNA [K01981]
* 131449756: 5S ribosomal RNA [K01981]
* 131449768: 5S ribosomal RNA [K01981]
* 131449779: 5S ribosomal RNA [K01981]
* 131449791: 5S ribosomal RNA [K01981]
* 131449797: 5S ribosomal RNA [K01981]
* 131449803: 5S ribosomal RNA [K01981]
* 131449815: 5S ribosomal RNA [K01981]
* 131449827: 5S ribosomal RNA [K01981]
* 131449839: 5S ribosomal RNA [K01981]
* 131449850: 5S ribosomal RNA [K01981]
* 131450072: 5S ribosomal RNA [K01981]
* 131450073: 5S ribosomal RNA [K01981]
* 131450074: 5S ribosomal RNA [K01981]
* 131450075: 5S ribosomal RNA [K01981]
* 131450076: 5S ribosomal RNA [K01981]
* 131450077: 5S ribosomal RNA [K01981]
* 131450078: 5S ribosomal RNA [K01981]
* 131450079: 5S ribosomal RNA [K01981]
* 131450080: 5S ribosomal RNA [K01981]
* 131450081: 5S ribosomal RNA [K01981]
* 131450082: 5S ribosomal RNA [K01981]
* 131450083: 5S ribosomal RNA [K01981]
* 131450084: 5S ribosomal RNA [K01981]
* 131450085: 5S ribosomal RNA [K01981]
* 131450087: 5S ribosomal RNA [K01981]
* 131450088: 5S ribosomal RNA [K01981]
* 131450089: 5S ribosomal RNA [K01981]
* 131450090: 5S ribosomal RNA [K01981]
* 131450091: 5S ribosomal RNA [K01981]
* 131450092: 5S ribosomal RNA [K01981]
* 131450093: 5S ribosomal RNA [K01981]
* 131450094: 5S ribosomal RNA [K01981]
* 131450095: 5S ribosomal RNA [K01981]
* 131450096: 5S ribosomal RNA [K01981]
* 131450097: 5S ribosomal RNA [K01981]
* 131450098: 5S ribosomal RNA [K01981]
* 131450099: 5S ribosomal RNA [K01981]
* 131450100: 5S ribosomal RNA [K01981]
* 131450101: 5S ribosomal RNA [K01981]
* 131450103: 5S ribosomal RNA [K01981]
* 131450104: 5S ribosomal RNA [K01981]
* 131450113: 5S ribosomal RNA [K01981]
* 131450124: 5S ribosomal RNA [K01981]
* 131450135: 5S ribosomal RNA [K01981]
* 131450147: 5S ribosomal RNA [K01981]
* 131450159: 5S ribosomal RNA [K01981]
* 131450170: 5S ribosomal RNA [K01981]
* 131450182: 5S ribosomal RNA [K01981]
* 131450188: 5S ribosomal RNA [K01981]
* 131450194: 5S ribosomal RNA [K01981]
* 131450206: 5S ribosomal RNA [K01981]
* 131450218: 5S ribosomal RNA [K01981]
* 131450230: 5S ribosomal RNA [K01981]
* 131450241: 5S ribosomal RNA [K01981]
* 131450252: 5S ribosomal RNA [K01981]
* 131450264: 5S ribosomal RNA [K01981]
* 131450276: 5S ribosomal RNA [K01981]
* 131450288: 5S ribosomal RNA [K01981]
* 131450299: 5S ribosomal RNA [K01981]
* 131450306: 5S ribosomal RNA [K01981]
* 131450312: 5S ribosomal RNA [K01981]
* 131450323: 5S ribosomal RNA [K01981]
* 131450334: 5S ribosomal RNA [K01981]
* 131450345: 5S ribosomal RNA [K01981]
* 131450357: 5S ribosomal RNA [K01981]
* 131450369: 5S ribosomal RNA [K01981]
* 131450378: 5S ribosomal RNA [K01981]
* 131450379: 5S ribosomal RNA [K01981]
* 131450381: 5S ribosomal RNA [K01981]
* 131450382: 5S ribosomal RNA [K01981]
* 131450383: 5S ribosomal RNA [K01981]
* 131450384: 5S ribosomal RNA [K01981]
* 131450385: 5S ribosomal RNA [K01981]
* 131450386: 5S ribosomal RNA [K01981]
* 131450387: 5S ribosomal RNA [K01981]
* 131450388: 5S ribosomal RNA [K01981]
* 131450389: 5S ribosomal RNA [K01981]
* 131450390: 5S ribosomal RNA [K01981]
* 131450391: 5S ribosomal RNA [K01981]
* 131450392: 5S ribosomal RNA [K01981]
* 131450393: 5S ribosomal RNA [K01981]
* 131450394: 5S ribosomal RNA [K01981]
* 131450395: 5S ribosomal RNA [K01981]
* 131450397: 5S ribosomal RNA [K01981]
* 131450398: 5S ribosomal RNA [K01981]
* 131450399: 5S ribosomal RNA [K01981]
* 131450400: 5S ribosomal RNA [K01981]
* 131450401: 5S ribosomal RNA [K01981]
* 131450403: 5S ribosomal RNA [K01981]
* 131450408: 5S ribosomal RNA [K01981]
* 131450419: 5S ribosomal RNA [K01981]
* 131450431: 5S ribosomal RNA [K01981]
* 131450435: 5S ribosomal RNA [K01981]
* 131450436: 5S ribosomal RNA [K01981]
* 131450437: 5S ribosomal RNA [K01981]
* 131450438: 5S ribosomal RNA [K01981]
* 131450440: 5S ribosomal RNA [K01981]
* 131450441: 5S ribosomal RNA [K01981]
* 131450442: 5S ribosomal RNA [K01981]
* 131450443: 5S ribosomal RNA [K01981]
* 131450444: 5S ribosomal RNA [K01981]
* 131450445: 5S ribosomal RNA [K01981]
* 131450446: 5S ribosomal RNA [K01981]
* 131450447: 5S ribosomal RNA [K01981]
* 131450448: 5S ribosomal RNA [K01981]
* 131450449: 5S ribosomal RNA [K01981]
* 131450450: 5S ribosomal RNA [K01981]
* 131450451: 5S ribosomal RNA [K01981]
* 131450452: 5S ribosomal RNA [K01981]
* 131450453: 5S ribosomal RNA [K01981]
* 131450454: 5S ribosomal RNA [K01981]
* 131450456: 5S ribosomal RNA [K01981]
* 131450457: 5S ribosomal RNA [K01981]
* 131450459: 5S ribosomal RNA [K01981]
* 131450460: 5S ribosomal RNA [K01981]
* 131450461: 5S ribosomal RNA [K01981]
* 131450462: 5S ribosomal RNA [K01981]
* 131450463: 5S ribosomal RNA [K01981]
* 131450464: 5S ribosomal RNA [K01981]
* 131450465: 5S ribosomal RNA [K01981]
* 131450466: 5S ribosomal RNA [K01981]
* 131450467: 5S ribosomal RNA [K01981]
* 131450468: 5S ribosomal RNA [K01981]
* 131450469: 5S ribosomal RNA [K01981]
* 131450471: 5S ribosomal RNA [K01981]
* 131450473: 5S ribosomal RNA [K01981]
* 131450474: 5S ribosomal RNA [K01981]
* 131450475: 5S ribosomal RNA [K01981]
* 131450476: 5S ribosomal RNA [K01981]
* 131450477: 5S ribosomal RNA [K01981]
* 131450478: 5S ribosomal RNA [K01981]
* 131450479: 5S ribosomal RNA [K01981]
* 131450480: 5S ribosomal RNA [K01981]
* 131450482: 5S ribosomal RNA [K01981]
* 131450483: 5S ribosomal RNA [K01981]
* 131450485: 5S ribosomal RNA [K01981]
* 131450491: 5S ribosomal RNA [K01981]
* 131450503: 5S ribosomal RNA [K01981]
* 131450515: 5S ribosomal RNA [K01981]
* 131450526: 5S ribosomal RNA [K01981]
* 131450538: 5S ribosomal RNA [K01981]
* 131450550: 5S ribosomal RNA [K01981]
* 131450563: 5S ribosomal RNA [K01981]
* 131450574: 5S ribosomal RNA [K01981]
* 131450586: 5S ribosomal RNA [K01981]
* 131450598: 5S ribosomal RNA [K01981]
* 131450604: 5S ribosomal RNA [K01981]
* 131450611: 5S ribosomal RNA [K01981]
* 131450622: 5S ribosomal RNA [K01981]
* 131450634: 5S ribosomal RNA [K01981]
* 131450645: 5S ribosomal RNA [K01981]
* 131450657: 5S ribosomal RNA [K01981]
* 131450661: 5S ribosomal RNA [K01981]
* 131450662: 5S ribosomal RNA [K01981]
* 131450663: 5S ribosomal RNA [K01981]
* 131450664: 5S ribosomal RNA [K01981]
* 131450665: 5S ribosomal RNA [K01981]
* 131450666: 5S ribosomal RNA [K01981]
* 131450668: 5S ribosomal RNA [K01981]
* 131450669: 5S ribosomal RNA [K01981]
* 131450670: 5S ribosomal RNA [K01981]
* 131450671: 5S ribosomal RNA [K01981]
* 131450672: 5S ribosomal RNA [K01981]
* 131450673: 5S ribosomal RNA [K01981]
* 131450674: 5S ribosomal RNA [K01981]
* 131450675: 5S ribosomal RNA [K01981]
* 131450676: 5S ribosomal RNA [K01981]
* 131450677: 5S ribosomal RNA [K01981]
* 131450678: 5S ribosomal RNA [K01981]
* 131450679: 5S ribosomal RNA [K01981]
* 131450680: 5S ribosomal RNA [K01981]
* 131450681: 5S ribosomal RNA [K01981]
* 131450682: 5S ribosomal RNA [K01981]
* 131450683: 5S ribosomal RNA [K01981]
* 131450684: 5S ribosomal RNA [K01981]
* 131450686: 5S ribosomal RNA [K01981]
* 131450688: 5S ribosomal RNA [K01981]
* 131450689: 5S ribosomal RNA [K01981]
* 131450690: 5S ribosomal RNA [K01981]
* 131450692: 5S ribosomal RNA [K01981]
* 131450693: 5S ribosomal RNA [K01981]
* 131450694: 5S ribosomal RNA [K01981]
* 131450696: 5S ribosomal RNA [K01981]
* 131450699: 5S ribosomal RNA [K01981]
* 131450710: 5S ribosomal RNA [K01981]
* 131450722: 5S ribosomal RNA [K01981]
* 131450733: 5S ribosomal RNA [K01981]
* 131450744: 5S ribosomal RNA [K01981]
* 131450806: 5S ribosomal RNA [K01981]
* 131450881: 5S ribosomal RNA [K01981]
* 131450890: 5S ribosomal RNA [K01981]
* 131450891: 5S ribosomal RNA [K01981]
* 131450892: 5S ribosomal RNA [K01981]
* 131450897: 5S ribosomal RNA [K01981]
* 131450905: 5S ribosomal RNA [K01981]
* 131450927: 5S ribosomal RNA [K01981]
* 131450938: 5S ribosomal RNA [K01981]
* 131450949: 5S ribosomal RNA [K01981]
* 131450960: 5S ribosomal RNA [K01981]
* 131450971: 5S ribosomal RNA [K01981]
* 131450982: 5S ribosomal RNA [K01981]
* 131450993: 5S ribosomal RNA [K01981]
* 131451004: 5S ribosomal RNA [K01981]
* 131451010: 5S ribosomal RNA [K01981]
* 131451016: 5S ribosomal RNA [K01981]
* 131451027: 5S ribosomal RNA [K01981]
* 131451039: 5S ribosomal RNA [K01981]
* 131451044: 5S ribosomal RNA [K01981]
* 131451045: 5S ribosomal RNA [K01981]
* 131451046: 5S ribosomal RNA [K01981]
* 131451047: 5S ribosomal RNA [K01981]
* 131451048: 5S ribosomal RNA [K01981]
* 131451049: 5S ribosomal RNA [K01981]
* 131451050: 5S ribosomal RNA [K01981]
* 131451051: 5S ribosomal RNA [K01981]
* 131451052: 5S ribosomal RNA [K01981]
* 131451053: 5S ribosomal RNA [K01981]
* 131451054: 5S ribosomal RNA [K01981]
* 131451055: 5S ribosomal RNA [K01981]
* 131451057: 5S ribosomal RNA [K01981]
* 131451058: 5S ribosomal RNA [K01981]
* 131451059: 5S ribosomal RNA [K01981]
* 131451060: 5S ribosomal RNA [K01981]
* 131451061: 5S ribosomal RNA [K01981]
* 131451062: 5S ribosomal RNA [K01981]
* 131451063: 5S ribosomal RNA [K01981]
* 131451064: 5S ribosomal RNA [K01981]
* 131451065: 5S ribosomal RNA [K01981]
* 131451066: 5S ribosomal RNA [K01981]
* 131451067: 5S ribosomal RNA [K01981]
* 131451068: 5S ribosomal RNA [K01981]
* 131451069: 5S ribosomal RNA [K01981]
* 131451070: 5S ribosomal RNA [K01981]
* 131451071: 5S ribosomal RNA [K01981]
* 131451074: 5S ribosomal RNA [K01981]
* 131451075: 5S ribosomal RNA [K01981]
* 131451237: 5S ribosomal RNA [K01981]
* 131451238: 5S ribosomal RNA [K01981]
* 131451239: 5S ribosomal RNA [K01981]
* 131451240: 5S ribosomal RNA [K01981]
* 131451241: 5S ribosomal RNA [K01981]
* 131451242: 5S ribosomal RNA [K01981]
* 131451252: 5S ribosomal RNA [K01981]
* 131451263: 5S ribosomal RNA [K01981]
* 131451274: 5S ribosomal RNA [K01981]
* 131451285: 5S ribosomal RNA [K01981]
* 131451296: 5S ribosomal RNA [K01981]
* 131451308: 5S ribosomal RNA [K01981]
* 131451319: 5S ribosomal RNA [K01981]
* 131451332: 5S ribosomal RNA [K01981]
* 131451343: 5S ribosomal RNA [K01981]
* 131451350: 5S ribosomal RNA [K01981]
* 131451356: 5S ribosomal RNA [K01981]
* 131451368: 5S ribosomal RNA [K01981]
* 131451379: 5S ribosomal RNA [K01981]
* 131451439: 5S ribosomal RNA [K01981]
* 131451448: 5S ribosomal RNA [K01981]
* 131451450: 5S ribosomal RNA [K01981]
* 131451451: 5S ribosomal RNA [K01981]
* 131451462: 5S ribosomal RNA [K01981]
* 131451547: 5S ribosomal RNA [K01981]
* 131451548: 5S ribosomal RNA [K01981]
* 131451549: 5S ribosomal RNA [K01981]
* 131451550: 5S ribosomal RNA [K01981]
* 131451552: 5S ribosomal RNA [K01981]
* 131451553: 5S ribosomal RNA [K01981]
* 131451554: 5S ribosomal RNA [K01981]
* 131451555: 5S ribosomal RNA [K01981]
* 131451556: 5S ribosomal RNA [K01981]
* 131451557: 5S ribosomal RNA [K01981]
* 131451558: 5S ribosomal RNA [K01981]
* 131451559: 5S ribosomal RNA [K01981]
* 131451560: 5S ribosomal RNA [K01981]
* 131451561: 5S ribosomal RNA [K01981]
* 131451562: 5S ribosomal RNA [K01981]
* 131451563: 5S ribosomal RNA [K01981]
* 131451564: 5S ribosomal RNA [K01981]
* 131451565: 5S ribosomal RNA [K01981]
* 131451566: 5S ribosomal RNA [K01981]
* 131451567: 5S ribosomal RNA [K01981]
* 131451568: 5S ribosomal RNA [K01981]
* 131451569: 5S ribosomal RNA [K01981]
* 131451570: 5S ribosomal RNA [K01981]
* 131451571: 5S ribosomal RNA [K01981]
* 131451572: 5S ribosomal RNA [K01981]
* 131451573: 5S ribosomal RNA [K01981]
* 131451574: 5S ribosomal RNA [K01981]
* 131451575: 5S ribosomal RNA [K01981]
* 131451576: 5S ribosomal RNA [K01981]
* 131451578: 5S ribosomal RNA [K01981]
* 131451579: 5S ribosomal RNA [K01981]
* 131451580: 5S ribosomal RNA [K01981]
* 131451581: 5S ribosomal RNA [K01981]
* 131451582: 5S ribosomal RNA [K01981]
* 131451583: 5S ribosomal RNA [K01981]
* 131451584: 5S ribosomal RNA [K01981]
* 131451585: 5S ribosomal RNA [K01981]
* 131451586: 5S ribosomal RNA [K01981]
* 131451588: 5S ribosomal RNA [K01981]
* 131451589: 5S ribosomal RNA [K01981]
* 131451590: 5S ribosomal RNA [K01981]
* 131451591: 5S ribosomal RNA [K01981]
* 131451592: 5S ribosomal RNA [K01981]
* 131451594: 5S ribosomal RNA [K01981]
* 131451595: 5S ribosomal RNA [K01981]
* 131451596: 5S ribosomal RNA [K01981]
* 131451597: 5S ribosomal RNA [K01981]
* 131451598: 5S ribosomal RNA [K01981]
* 131451599: 5S ribosomal RNA [K01981]
* 131451600: 5S ribosomal RNA [K01981]
* 131451601: 5S ribosomal RNA [K01981]
* 131451602: 5S ribosomal RNA [K01981]
* 131451603: 5S ribosomal RNA [K01981]
* 131451604: 5S ribosomal RNA [K01981]
* 131451605: 5S ribosomal RNA [K01981]
* 131451606: 5S ribosomal RNA [K01981]
* 131451607: 5S ribosomal RNA [K01981]
* 131451608: 5S ribosomal RNA [K01981]
* 131451610: 5S ribosomal RNA [K01981]
* 131451611: 5S ribosomal RNA [K01981]
* 131451612: 5S ribosomal RNA [K01981]
* 131451613: 5S ribosomal RNA [K01981]
* 131451614: 5S ribosomal RNA [K01981]
* 131451615: 5S ribosomal RNA [K01981]
* 131451616: 5S ribosomal RNA [K01981]
* 131451617: 5S ribosomal RNA [K01981]
* 131451618: 5S ribosomal RNA [K01981]
* 131451623: 5S ribosomal RNA [K01981]
* 131451634: 5S ribosomal RNA [K01981]
* 131451646: 5S ribosomal RNA [K01981]
* 131451657: 5S ribosomal RNA [K01981]
* 131451663: 5S ribosomal RNA [K01981]
* 131451669: 5S ribosomal RNA [K01981]
* 131451672: 5S ribosomal RNA [K01981]
* 131451673: 5S ribosomal RNA [K01981]
* 131451674: 5S ribosomal RNA [K01981]
* 131451675: 5S ribosomal RNA [K01981]
* 131451676: 5S ribosomal RNA [K01981]
* 131451677: 5S ribosomal RNA [K01981]
* 131451678: 5S ribosomal RNA [K01981]
* 131451679: 5S ribosomal RNA [K01981]
* 131451680: 5S ribosomal RNA [K01981]
* 131451681: 5S ribosomal RNA [K01981]
* 131451682: 5S ribosomal RNA [K01981]
* 131451683: 5S ribosomal RNA [K01981]
* 131451684: 5S ribosomal RNA [K01981]
* 131451685: 5S ribosomal RNA [K01981]
* 131451686: 5S ribosomal RNA [K01981]
* 131451688: 5S ribosomal RNA [K01981]
* 131451689: 5S ribosomal RNA [K01981]
* 131451690: 5S ribosomal RNA [K01981]
* 131451691: 5S ribosomal RNA [K01981]
* 131451692: 5S ribosomal RNA [K01981]
* 131451693: 5S ribosomal RNA [K01981]
* 131451694: 5S ribosomal RNA [K01981]
* 131451695: 5S ribosomal RNA [K01981]
* 131451696: 5S ribosomal RNA [K01981]
* 131451697: 5S ribosomal RNA [K01981]
* 131451699: 5S ribosomal RNA [K01981]
* 131451700: 5S ribosomal RNA [K01981]
* 131451701: 5S ribosomal RNA [K01981]
* 131451702: 5S ribosomal RNA [K01981]
* 131451703: 5S ribosomal RNA [K01981]
* 131451704: 5S ribosomal RNA [K01981]
* 131451705: 5S ribosomal RNA [K01981]
* 131451706: 5S ribosomal RNA [K01981]
* 131451707: 5S ribosomal RNA [K01981]
* 131451708: 5S ribosomal RNA [K01981]
* 131451709: 5S ribosomal RNA [K01981]
* 131451710: 5S ribosomal RNA [K01981]
* 131451724: 5S ribosomal RNA [K01981]
* 131451753: 5S ribosomal RNA [K01981]
* 131451764: 5S ribosomal RNA [K01981]
* 131451776: 5S ribosomal RNA [K01981]
* 131451787: 5S ribosomal RNA [K01981]
* 131451799: 5S ribosomal RNA [K01981]
* 131451805: 5S ribosomal RNA [K01981]
* 131451810: 5S ribosomal RNA [K01981]
* 131451811: 5S ribosomal RNA [K01981]
* 131451812: 5S ribosomal RNA [K01981]
* 131451813: 5S ribosomal RNA [K01981]
* 131451814: 5S ribosomal RNA [K01981]
* 131451815: 5S ribosomal RNA [K01981]
* 131451816: 5S ribosomal RNA [K01981]
* 131451817: 5S ribosomal RNA [K01981]
* 131451818: 5S ribosomal RNA [K01981]
* 131451819: 5S ribosomal RNA [K01981]
* 131451820: 5S ribosomal RNA [K01981]
* 131451821: 5S ribosomal RNA [K01981]
* 131451822: 5S ribosomal RNA [K01981]
* 131451823: 5S ribosomal RNA [K01981]
* 131451824: 5S ribosomal RNA [K01981]
* 131451825: 5S ribosomal RNA [K01981]
* 131451826: 5S ribosomal RNA [K01981]
* 131451827: 5S ribosomal RNA [K01981]
* 131451828: 5S ribosomal RNA [K01981]
* 131451829: 5S ribosomal RNA [K01981]
* 131451830: 5S ribosomal RNA [K01981]
* 131451831: 5S ribosomal RNA [K01981]
* 131451832: 5S ribosomal RNA [K01981]
* 131451833: 5S ribosomal RNA [K01981]
* 131451834: 5S ribosomal RNA [K01981]
* 131451835: 5S ribosomal RNA [K01981]
* 131451836: 5S ribosomal RNA [K01981]
* 131451837: 5S ribosomal RNA [K01981]
* 131451838: 5S ribosomal RNA [K01981]
* 131451839: 5S ribosomal RNA [K01981]
* 131451840: 5S ribosomal RNA [K01981]
* 131451841: 5S ribosomal RNA [K01981]
* 131451842: 5S ribosomal RNA [K01981]
* 131451843: 5S ribosomal RNA [K01981]
* 131451844: 5S ribosomal RNA [K01981]
* 131451845: 5S ribosomal RNA [K01981]
* 131451846: 5S ribosomal RNA [K01981]
* 131451847: 5S ribosomal RNA [K01981]
* 131451849: 5S ribosomal RNA [K01981]
* 131451850: 5S ribosomal RNA [K01981]
* 131451851: 5S ribosomal RNA [K01981]
* 131451852: 5S ribosomal RNA [K01981]
* 131451853: 5S ribosomal RNA [K01981]
* 131451854: 5S ribosomal RNA [K01981]
* 131451855: 5S ribosomal RNA [K01981]
* 131451856: 5S ribosomal RNA [K01981]
* 131451857: 5S ribosomal RNA [K01981]
* 131451858: 5S ribosomal RNA [K01981]
* 131451859: 5S ribosomal RNA [K01981]
* 131451861: 5S ribosomal RNA [K01981]
* 131451862: 5S ribosomal RNA [K01981]
* 131451863: 5S ribosomal RNA [K01981]
* 131451865: 5S ribosomal RNA [K01981]
* 131451866: 5S ribosomal RNA [K01981]
* 131451868: 5S ribosomal RNA [K01981]
* 131451869: 5S ribosomal RNA [K01981]
* 131451871: 5S ribosomal RNA [K01981]
* 131451872: 5S ribosomal RNA [K01981]
* 131451873: 5S ribosomal RNA [K01981]
* 131451874: 5S ribosomal RNA [K01981]
* 131451875: 5S ribosomal RNA [K01981]
* 131451876: 5S ribosomal RNA [K01981]
* 131451877: 5S ribosomal RNA [K01981]
* 131451878: 5S ribosomal RNA [K01981]
* 131451879: 5S ribosomal RNA [K01981]
* 131451880: 5S ribosomal RNA [K01981]
* 131451881: 5S ribosomal RNA [K01981]
* 131451882: 5S ribosomal RNA [K01981]
* 131451883: 5S ribosomal RNA [K01981]
* 131451886: 5S ribosomal RNA [K01981]
* 131451887: 5S ribosomal RNA [K01981]
* 131451888: 5S ribosomal RNA [K01981]
* 131451890: 5S ribosomal RNA [K01981]
* 131451891: 5S ribosomal RNA [K01981]
* 131451892: 5S ribosomal RNA [K01981]
* 131451893: 5S ribosomal RNA [K01981]
* 131451894: 5S ribosomal RNA [K01981]
* 131451895: 5S ribosomal RNA [K01981]
* 131451896: 5S ribosomal RNA [K01981]
* 131451897: 5S ribosomal RNA [K01981]
* 131451898: 5S ribosomal RNA [K01981]
* 131451899: 5S ribosomal RNA [K01981]
* 131451901: 5S ribosomal RNA [K01981]
* 131451902: 5S ribosomal RNA [K01981]
* 131451903: 5S ribosomal RNA [K01981]
* 131451911: 5S ribosomal RNA [K01981]
* 131451924: 5S ribosomal RNA [K01981]
* 131451935: 5S ribosomal RNA [K01981]
* 131451947: 5S ribosomal RNA [K01981]
* 131451959: 5S ribosomal RNA [K01981]
* 131451970: 5S ribosomal RNA [K01981]
* 131451981: 5S ribosomal RNA [K01981]
* 131451993: 5S ribosomal RNA [K01981]
* 131452005: 5S ribosomal RNA [K01981]
* 131452017: 5S ribosomal RNA [K01981]
* 131452028: 5S ribosomal RNA [K01981]
